Pathway: Exopolysaccharide biosynthesis - Jatropha curcas (Barbados nut)
KEGG pathway jcu00543
Organism: Jatropha curcas (Barbados nut) (Eukaryotes > Plants > Eudicots > Spurge family)
Derived from the reference map by orthology, which does not show that the pathway is active here.
Class: Metabolism > Glycan biosynthesis and metabolism

Extracellular polysaccharides or exopolysaccharides (EPS) are diverse macromolecules synthesized by microorganisms and secreted into the surrounding environment. Major parts of biofilms for bacterial communities are formed by exopolysaccharides, such as colonic acid, alginate, Psl polysaccharide, poly-N-acetyl-glucosamine and vibrio polysaccharide. Other examples of EPSs include amylovoran and stewartan in plant-pathogenic bacteria, as well as industrially used xanthan.

## Genes
  105628549: serine acetyltransferase 2 isoform X1 [K00640; EC 2.3.1.30]
  105633071: serine acetyltransferase 1, chloroplastic [K00640; EC 2.3.1.30]
  SERAT1;1 (105637777): serine acetyltransferase 5 [K00640; EC 2.3.1.30]
